Gut microbiome atlas model msp_0393: Pyrimidine metabolism
Organism: unclassified Ruminococcaceae (metagenomic species pangenome msp_0393)
51 reactions.
The model file names no subsystems; reactions are grouped by the subsystem or pathway that their identifiers have in BiGG, VMH, KEGG or MetaCyc, so a group may be only a fragment of its pathway.

1. Cytidine-5'-monophosphate phosphohydrolase (rxn00363), EC 3.1.3.5, 3.1.3.5
   H2O + CMP => Phosphate + H+ + Cytidine  (cytosol)

2. ATP:cytidine 5'-phosphotransferase (rxn00365), EC 2.7.1.48
   ATP + Cytidine => ADP + CMP  (cytosol)

3. UTP:cytidine 5'-phosphotransferase (rxn00368), EC 2.7.1.48
   UTP + Cytidine => UDP + CMP  (cytosol)

4. GTP:cytidine 5'-phosphotransferase (rxn00369), EC 2.7.1.48
   GTP + Cytidine => GDP + CMP  (cytosol)

5. ITP:cytidine 5'-phosphotransferase (rxn00707), EC 2.7.1.48
   ITP + Cytidine => CMP + IDP  (cytosol)

6. Cytidine aminohydrolase (rxn01368), EC 3.5.4.5
   H2O + H+ + Cytidine => NH3 + Uridine  (cytosol)

7. ATP:uridine 5'-phosphotransferase (rxn00709), EC 2.7.1.48
   ATP + Uridine => ADP + UMP  (cytosol)

8. ATP:nucleoside-phosphate phosphotransferase (rxn00119), EC 2.7.4.4, 2.7.4.14, 2.7.4.22, 2.7.4.-
   ATP + UMP <=> ADP + UDP  (cytosol)

9. Uridine 5'-monophosphate phosphohydrolase (rxn00708), EC 3.1.3.5, 3.1.3.5
   H2O + UMP => Phosphate + H+ + Uridine  (cytosol)

10. UTP:uridine 5'-phosphotransferase (rxn00712), EC 2.7.1.48
   UTP + Uridine => UDP + UMP  (cytosol)

11. GTP:uridine 5'-phosphotransferase (rxn00713), EC 2.7.1.48
   GTP + Uridine => GDP + UMP  (cytosol)

12. ITP:uridine 5'-phosphotransferase (rxn00715), EC 2.7.1.48
   ITP + Uridine => IDP + UMP  (cytosol)

13. Uridine:orthophosphate ribosyltransferase (rxn01366), EC 2.4.2.2, 2.4.2.3
   Phosphate + H+ + Uridine <=> Uracil + Ribose 1-phosphate  (cytosol)

14. UMP:pyrophosphate phosphoribosyltransferase (rxn00711), EC 2.4.2.9
   Uracil + PRPP => PPi + UMP  (cytosol)

15. 5,6-Dihydrouracil:NAD+ oxidoreductase (rxn00719), EC 1.3.1.1
   NADH + H+ + Uracil => NAD + Hydrouracil  (cytosol)

16. 5,6-Dihydrouracil amidohydrolase (rxn01626), EC 3.5.2.2
   H2O + Hydrouracil => H+ + 3-Ureidopropanoate  (cytosol)

17. N-Carbamoyl-beta-alanine amidohydrolase (rxn00654), EC 3.5.1.6
   H2O + 2 H+ + 3-Ureidopropanoate => CO2 + NH3 + beta-Alanine  (cytosol)

18. deoxyuridine:orthophosphate 2-deoxy-D-ribosyltransferase (rxn01799), EC 2.4.2.1, 2.4.2.4, 2.4.2.23, 2.4.2.2
   Phosphate + H+ + Deoxyuridine <=> Uracil + deoxyribose-1-phosphate  (cytosol)

19. Thymidine:orthophosphate deoxyribosyltransferase (rxn01146), EC 2.4.2.4
   Phosphate + H+ + Thymidine <=> Thymine + deoxyribose-1-phosphate  (cytosol)

20. 5,6-Dihydrothymine:NAD+ oxidoreductase (rxn01027), EC 1.3.1.1
   NADH + H+ + Thymine => NAD + Dihydrothymine  (cytosol)

21. 5,6-Dihydrothymine amidohydrolase (rxn02190), EC 3.5.2.2
   H2O + Dihydrothymine => H+ + 3-Ureidoisobutyrate  (cytosol)

22. 3-Ureidoisobutyrate amidohydrolase (rxn03188), EC 3.5.1.6
   H2O + 2 H+ + 3-Ureidoisobutyrate => CO2 + NH3 + 3-Aminoisobutanoate  (cytosol)

23. Cytidine:orthophosphate alpha-D-ribosyltransferase (rxn01648), EC 2.4.2.2
   Phosphate + H+ + Cytidine <=> Cytosine + Ribose 1-phosphate  (cytosol)

24. dGTP:uridine 5'-phosphotransferase (rxn01370), EC 2.7.1.48
   dGTP + Uridine => UMP + dGDP  (cytosol)

25. dUTP:uridine 5'-phosphotransferase (rxn01679), EC 2.7.1.48
   Uridine + dUTP => UMP + dUDP  (cytosol)

26. ATP:dTMP phosphotransferase (rxn01517), EC 2.7.4.4, 2.7.4.9
   ATP + dUMP <=> ADP + dUDP  (cytosol)

27. dGTP:cytidine 5'-phosphotransferase (rxn01510), EC 2.7.1.48
   dGTP + Cytidine => CMP + dGDP  (cytosol)

28. dUTP:cytidine 5'-phosphotransferase (rxn01706), EC 2.7.1.48
   dUTP + Cytidine => CMP + dUDP  (cytosol)

29. ATP:CMP phosphotransferase (rxn00364), EC 2.7.4.14
   ATP + CMP <=> ADP + CDP  (cytosol)

30. Carbon-dioxide:L-glutamine amido-ligase (ADP-forming, (rxn00414), EC 6.3.5.5
   H2O + 2 ATP + L-Glutamine + H2CO3 => 2 ADP + Phosphate + L-Glutamate + H+ + Carbamoylphosphate  (cytosol)

31. Carbamoyl-phosphate:L-aspartate carbamoyltransferase (rxn01018), EC 2.1.3.2
   L-Aspartate + Carbamoylphosphate => Phosphate + 2 H+ + N-Carbamoyl-L-aspartate  (cytosol)

32. (S)-Dihydroorotate amidohydrolase (rxn01465), EC 3.5.2.3
   H2O + S-Dihydroorotate <=> H+ + N-Carbamoyl-L-aspartate  (cytosol)

33. P1,P4-Bis(5'-nucleosyl)-tetraphosphate nucleotidohydrolase (rxn00714), EC 3.6.1.17
   H2O + UppppU => UTP + UMP  (cytosol)

34. UTP:ammonia ligase(ADP-forming) (rxn00410), EC 6.3.4.2
   ATP + NH3 + UTP <=> ADP + Phosphate + CTP + 2 H+  (cytosol)

35. CTP aminohydrolase (rxn00407), EC 3.5.4.13
   H2O + CTP + H+ => NH3 + UTP  (cytosol)

36. UTP:ammonia ligase(ADP-forming) (rxn00412), EC 6.3.4.2
   H2O + ATP + L-Glutamine + UTP => ADP + Phosphate + L-Glutamate + CTP + 2 H+  (cytosol)

37. Ribonucleotide reductase: UTP (rxn05236), EC 1.17.4.2
   UTP + trdrd => H2O + dUTP + trdox  (cytosol)

38. dUTP nucleotidohydrolase (rxn01519), EC 3.6.1.19, 3.6.1.23
   H2O + dUTP => PPi + dUMP  (cytosol)

39. 5'-nucleotidase (dUMP) (rxn01521), EC 3.1.3.5, 3.1.3.5
   H2O + dUMP => Phosphate + H+ + Deoxyuridine  (cytosol)

40. ATP:deoxyuridine 5'-phosphotransferase (rxn01518), EC 2.7.1.21
   ATP + Deoxyuridine => ADP + dUMP  (cytosol)

41. (S)-Dihydroorotate:(acceptor) oxidoreductase (rxn01361), EC 1.3.1.14, 1.3.99.11, 1.3.3.2
   NADH + H+ + Orotate => NAD + S-Dihydroorotate  (cytosol)

42. Orotidine-5'-phosphate:pyrophosphate phosphoribosyltransferase (rxn01362), EC 2.4.2.10
   PRPP + Orotate => PPi + Orotidylic acid  (cytosol)

43. ATP:dTMP phosphotransferase (rxn01513), EC 2.7.4.12, 2.7.4.9
   ATP + dTMP <=> ADP + dTDP  (cytosol)

44. Deoxycytidine aminohydrolase (rxn01800), EC 3.5.4.14, 3.5.4.5
   H2O + H+ + Deoxycytidine => NH3 + Deoxyuridine  (cytosol)

45. ATP:pseudouridine 5'-phosphotransferase (rxn02375), EC 2.7.1.83
   ATP + Pseudouridine => ADP + Pseudouridine 5'-phosphate  (cytosol)

46. 2',3'-Cyclic UMP 3'-nucleotidohydrolase (rxn02522), EC 3.1.4.16
   H2O + 2',3'-Cyclic UMP => 3'-UMP  (cytosol)

47. Uridine 3'-monophosphate phosphohydrolase (rxn01367), EC 3.1.3.6
   H2O + 3'-UMP => Phosphate + H+ + Uridine  (cytosol)

48. 2',3'-Cyclic CMP 3'-nucleotidohydrolase (rxn02762), EC 3.1.4.16
   H2O + 2',3'-Cyclic CMP => 3'-CMP  (cytosol)

49. Cytidine 3'-phosphate phosphohydrolase (rxn01704), EC 3.1.3.6
   H2O + 3'-CMP => Phosphate + H+ + Cytidine  (cytosol)

50. TRDR (rxn05289), EC 1.6.4.5, 1.8.1.9
   NADP + trdrd => NADPH + H+ + trdox  (cytosol)

51. 2'-Deoxyuridine 5'-diphosphate:oxidized-thioredoxin (rxn06075), EC 1.17.4.1
   UDP + trdrd => H2O + dUDP + trdox  (cytosol)